# Protein biosynthesis > organelle machinery > plastidial ribosome > small ribosomal subunit proteome > component psRPS11

Organism: Olea europaea
Source: MapMan bin assignment (PLAZA 5.0)

Genes assigned to this bin (1):
- Oeu028770.1

Identifier: 17.7.2.2.11
Parent bin: Protein biosynthesis > organelle machinery > plastidial ribosome > small ribosomal subunit proteome
